D-Arginine and D-ornithine metabolism in Delftia acidovorans CCUG 15835
Subsystem of AGORA2 Delftia acidovorans CCUG 15835, a genome-scale metabolic model of Delftia acidovorans CCUG 15835, version 2.01. It holds 3 reactions and 3 genes.

1. Ornithine racemase (ORNR)
   Ornithine ⇌ D-ornithinium(1+)  (cytosol)
   Genes: HMPREF9702_RS19090 or HMPREF9702_RS29225

2. D-threo-2,4-diaminopentanoate:NAD+ oxidoreductase (deaminating) (TDAPNTOR)
   2,4-Diaminopentanoate + Water + Nicotinamide adenine dinucleotide ⇌ 2-Amino-4-oxopentanoate + proton + Nicotinamide adenine dinucleotide - reduced + Ammonium  (cytosol)
   Genes: WP_034348063.1

3. D-threo-2,4-diaminopentanoate:NADP+ oxidoreductase(phosphorylating) (TDAPOR)
   2,4-Diaminopentanoate + Water + Nicotinamide adenine dinucleotide phosphate ⇌ 2-Amino-4-oxopentanoate + proton + Nicotinamide adenine dinucleotide phosphate - reduced + Ammonium  (cytosol)
   Genes: WP_034348063.1